# Glycerolipid metabolism - Corynebacterium macclintockiae
KEGG pathway cmal00561
Organism: Corynebacterium macclintockiae (Prokaryotes > Bacteria > Actinomycetota > Corynebacterium)
Derived from the reference map by orthology, which does not show that the pathway is active here.
Only part of this genome's gene assignments is listed here.
Class: Metabolism > Lipid metabolism

[Reactions]
* Glycerol => sn-Glycerol 3-phosphate. ATP + Glycerol <=> ADP + sn-Glycerol 3-phosphate (R00847, EC 2.7.1.30). Catalysed by glycerol kinase: glpK (ACMX9P_02165).
